Pathway: Sulfur metabolism - Chenopodium album (lamb's quarters)
KEGG pathway calb00920
Organism: Chenopodium album (lamb's quarters)
The steps and any description are KEGG's general ones. This genome's genes are matched to them by orthology.
Only part of this genome's gene assignments is listed here.
Class: Metabolism > Energy metabolism

## Reactions
- Adenylyl sulfate => 3'-Phosphoadenylyl sulfate. ATP + Adenylyl sulfate <=> ADP + 3'-Phosphoadenylyl sulfate (R00509, EC 2.7.1.25). Catalysed by adenylylsulfate kinase: LOC145582251 (145582251), LOC145607879 (145607879), LOC145630841 (145630841).
- O-Acetyl-L-serine + Hydrogen sulfide => L-Cysteine. O-Acetyl-L-serine + Hydrogen sulfide <=> L-Cysteine + Acetate (R00897, EC 2.5.1.47). Catalysed by L-3-cyanoalanine synthase/ cysteine synthase: LOC145586808 (145586808), LOC145613150 (145613150), LOC145639587 (145639587).
- 3'-Phosphoadenylyl sulfate => Adenylyl sulfate. 3'-Phosphoadenylyl sulfate + H2O <=> Adenylyl sulfate + Orthophosphate (R00508, EC 3.1.3.7). Catalysed by 3'(2'), 5'-bisphosphate nucleotidase / inositol polyphosphate 1-phosphatase: LOC145562031 (145562031), LOC145562033 (145562033), LOC145600906 (145600906).
